glutathione redox reactions II

Organism: Streptococcus pneumoniae TIGR4
Source: SPNE170187Cyc 17.0 (computationally predicted pathway/genome database)

Reactions in order:
1. 2 glutathione + an oxidized glutaredoxin => glutathione disulfide + a reduced glutaredoxin (EC 1.8.4; PRODISULFREDUCT-A-RXN; spontaneous)
   follows step 2
2. glutathione disulfide + NADPH + H+ => 2 glutathione + NADP+ (EC 1.8.1.7; GLUTATHIONE-REDUCT-NADPH-RXN)
   enzyme: glutathione reductase, encoded by SP_0784; located in cytoplasm

Genes (1): SP_0784

Identifier: GLUT-REDOX-PWY
Pathway class: Reductants Biosynthesis
Evidence: computational
